Pathway: leukotriene metabolic pathway
Species: Heterocephalus glaber
Database: Rat Genome Database Pathway Ontology annotations
Description: Those metabolic reactions involved in the synthesis, utilization and/or degradation of leukotrienes - a class of eicosanoids whose effects include vasoconstriction and bronchoconstriction.
Identifier: PW:0000464
Parent terms: is a lipoxygenase mediated pathway of arachidonic acid metabolism; is a eicosanoid metabolic pathway
Evidence codes: ISO sequence orthology

Genes annotated directly (4):
- Alox5 (arachidonate 5-lipoxygenase): ISO PMID:17517102; ISO PMID:7665580
- Alox5ap (arachidonate 5-lipoxygenase activating protein): ISO PMID:18945963; ISO PMID:2300173
- Lta4h (leukotriene A4 hydrolase): ISO PMID:17517102
- Ltc4s (leukotriene C4 synthase): ISO PMID:17517102
